Tricarboxylic acid cycle in Candidatus Methylopumilus planktonicus

Class: Carbohydrate metabolism. Proteins placed by automatic annotation (unreviewed entries).

Sub-pathway: oxaloacetate from (S)-malate (quinone route)
Step 1 of 1: malate dehydrogenase (quinone) (EC 1.1.5.4). Genes: mqo (BN1208_0742, A0A0D6EWH3)
  (S)-malate + a quinone = a quinol + oxaloacetate [RHEA:46012]

Sub-pathway: isocitrate from oxaloacetate
Step 1 of 2: citrate synthase (unknown stereospecificity) (EC 2.3.3.16); citrate (Si)-synthase (EC 2.3.3.1). Genes: gltA (BN1208_0059, A0A0D6ETZ0)
  oxaloacetate + acetyl-CoA + H2O = citrate + CoA + H(+) [RHEA:16845]
Step 2 of 2: aconitate hydratase (EC 4.2.1.3); 2-methylisocitrate dehydratase (EC 4.2.1.99). Genes: acnB (BN1208_0852, A0A0D6EVS1)
  citrate = D-threo-isocitrate [RHEA:10336]
  (2S,3R)-3-hydroxybutane-1,2,3-tricarboxylate = 2-methyl-cis-aconitate + H2O [RHEA:17941]

Sub-pathway: succinate from succinyl-CoA (ligase route)
Step 1 of 1: succinate--CoA ligase (ADP-forming) (EC 6.2.1.5); succinate--CoA ligase (GDP-forming) (EC 6.2.1.4). Genes: sucC (BN1208_0406, A0A0D6EUC6), sucD (BN1208_0405, A0A0D6EV42)
  succinate + ATP + CoA = succinyl-CoA + ADP + phosphate [RHEA:17661]
  GTP + succinate + CoA = succinyl-CoA + GDP + phosphate [RHEA:22120]
